Organism: Avicennia marina
Source: MapMan bin assignment (PLAZA 5.0)

Genes assigned to this bin (3):
- MSTRG.25581
- MSTRG.13827
- MSTRG.12009

MapMan bin: RNA processing > mRNA silencing > miRNA pathway > pri-miRNA recruitment factor (STV1)
Identifier: 16.9.2.3
Parent bin: RNA processing > mRNA silencing > miRNA pathway
